beta-Lactam resistance - Mesorhizobium australicum
KEGG pathway mam01501
Organism: Mesorhizobium australicum (Prokaryotes > Bacteria > Alphaproteobacteria > Mesorhizobium)
Genes are placed on KEGG's reference pathway by orthology. The organism may not use every step.
Only part of this genome's gene assignments is listed here.
Class: Human Diseases > Drug resistance: antimicrobial

Interactions and regulation (reference wiring, genes placed by orthology)
  Key: -> activation, -| inhibition, => induced expression, =| repressed expression, --- binding, -+- dissociation, ..> indirect effect, -/- lost interaction, ... state change.
  Mesau_03814 [oxa] -| beta-Lactam antibiotics
  beta-Lactam antibiotics -| Mesau_01780 [mrcA]/Mesau_04302 [mrcA]/Mesau_04949 [mrcA]; Mesau_03415 [ftsI]; Mesau_05200 [acrA]

Genes
  Mesau_03757: beta-glucosidase-like glycosyl hydrolase [K01207; EC 3.2.1.52]
  Mesau_05200: RND family efflux transporter, MFP subunit [K03585]
  Mesau_03415: cell division protein FtsI\/penicillin-binding protein 2 [K03587; EC 3.4.16.4]
  Mesau_01780: penicillin-binding protein, 1A family [K05366; EC 2.4.99.28, 3.4.16.4]
  Mesau_04302: penicillin-binding protein, 1A family [K05366; EC 2.4.99.28, 3.4.16.4]
  Mesau_04949: penicillin-binding protein, 1A family [K05366; EC 2.4.99.28, 3.4.16.4]
  Mesau_03814: beta-lactamase class D [K17838; EC 3.5.2.6]
